# Hydrogenimonas thermophila SWIR-21

Carbohydrate-active enzymes of this genome, by CAZy family (locus or protein name [GenBank protein]).
Taxonomy ID: 223786
Lineage: cellular organisms; Bacteria; Pseudomonadati; Campylobacterota; Epsilonproteobacteria; Campylobacterales; Hydrogenimonadaceae; Hydrogenimonas
Glycoside Hydrolases (GH) in 10 proteins; GlycosylTransferases (GT) in 31 proteins; Carbohydrate Esterases (CE) in 1 proteins; Carbohydrate-Binding Modules (CBM) in 2 proteins

GH23 (2): RZR97_09060 [WOE71769.1]; RZR97_10660 [WOE72070.1]
GH23+CBM50+CBM50 (1): RZR97_09185 [WOE71793.1]
GH57 (2): RZR97_08735 [WOE71705.1]; RZR97_08740 [WOE71706.1]
GH108 (1): RZR97_08340 [WOE71626.1]
GH191 (1): RZR97_12295 [WOE72386.1]
GHnc (2): RZR97_12380 [WOE72401.1]; RZR97_10825 [WOE72101.1]
GT2 (8): RZR97_10100 [WOE71964.1]; RZR97_00675 [WOE72631.1]; RZR97_10945 [WOE72125.1]; RZR97_00265 [WOE72552.1]; RZR97_06475 [WOE71272.1]; RZR97_01930 [WOE72860.1]; RZR97_00670 [WOE72630.1]; RZR97_10105 [WOE71965.1]
GT2+GT2 (2): RZR97_10035 [WOE71951.1]; RZR97_10040 [WOE71952.1]
GT4 (5): RZR97_05375 [WOE73524.1]; RZR97_01955 [WOE72865.1]; RZR97_00245 [WOE72548.1]; RZR97_01935 [WOE72861.1]; RZR97_00665 [WOE72629.1]
GT5 (2): RZR97_08640 [WOE71686.1]; RZR97_07170 (GlgA) [WOE71402.1]
GT9 (3): RZR97_01960 [WOE72866.1]; RZR97_01940 (RfaQ) [WOE72862.1]; RZR97_01920 (WaaC) [WOE72859.1]
GT19 (1): RZR97_03450 (LpxB) [WOE73151.1]
GT28 (1): RZR97_10805 (MurG) [WOE72097.1]
GT30 (1): RZR97_10525 (WaaA) [WOE72044.1]
GT35 (1): RZR97_08765 (GlgP) [WOE71711.1]
GT51 (1): RZR97_10735 [WOE72083.1]
GT66 (1): RZR97_00680 [WOE72632.1]
GT119 (2): RZR97_10820 [WOE72100.1]; RZR97_09305 [WOE71817.1]
GTnc (3): RZR97_10055 [WOE71955.1]; RZR97_12645 (PseG) [WOE72450.1]; RZR97_00650 [WOE72626.1]
CE11 (1): RZR97_02335 (LpxC) [WOE73702.1]
CBM48+GH13 (1): RZR97_07165 (GlgB) [WOE71401.1]